# Halobacillus naozhouensis KCTC 13234

Carbohydrate-active enzymes of this genome, by CAZy family (locus or protein name [GenBank protein]).
Taxonomy ID: 554880
Lineage: cellular organisms; Bacteria; Bacillati; Bacillota; Bacilli; Caryophanales; Bacillaceae; Halobacillus
Glycoside Hydrolases (GH) in 38 proteins; GlycosylTransferases (GT) in 27 proteins; Polysaccharide Lyases (PL) in 1 proteins; Carbohydrate Esterases (CE) in 8 proteins; Carbohydrate-Binding Modules (CBM) in 16 proteins

GH1
  P9989_04320 (BglA) [WFT75622.1]
  P9989_04590 [WFT75672.1]
  P9989_16570 [WFT73969.1]
GH3
  P9989_16510 (BglX) [WFT77017.1]
  P9989_01060 [WFT76860.1]
GH4
  P9989_16565 [WFT73968.1]
  P9989_20320 [WFT74664.1]
  P9989_16155 [WFT73889.1]
GH13
  P9989_19950 (TreC) [WFT74598.1]
  P9989_19550 [WFT74520.1]
  P9989_07190 [WFT76139.1]
  P9989_20845 (GlgB) [WFT77071.1]
  P9989_04135 [WFT75588.1]
  P9989_17905 [WFT74216.1]
GH13+CBM20
  P9989_03725 [WFT76879.1]
GH18
  P9989_11180 (fragment) [WFT72974.1]
GH23
  P9989_21460 [WFT77102.1]
  P9989_02075 [WFT75220.1]
GH32
  P9989_19705 [WFT74549.1]
  P9989_16545 [WFT73964.1]
GH38
  P9989_18430 [WFT74313.1]
  P9989_16520 (MngB) [WFT73959.1]
GH42
  P9989_18070 [WFT74243.1]
GH65
  P9989_04125 [WFT75586.1]
  P9989_19230 [WFT74460.1]
GH68
  P9989_19375 [WFT74487.1]
GH73
  P9989_15735 [WFT73808.1]
GH78
  P9989_02685 [WFT75320.1]
GH84
  P9989_05730 [WFT75882.1]
GH171
  P9989_01055 [WFT75039.1]
GH193
  P9989_16485 [WFT73953.1]
GHnc
  P9989_07755 [WFT76247.1]
  P9989_18600 [WFT74345.1]
GT2
  P9989_17045 [WFT77022.1]
  P9989_08730 [WFT76431.1]
  P9989_15715 [WFT73804.1]
  P9989_16310 [WFT73918.1]
  P9989_18350 [WFT74297.1]
  P9989_15805 [WFT73822.1]
GT4
  P9989_15770 [WFT73815.1]
  P9989_16275 (fragment) [WFT73912.1]
  P9989_11745 (BshA) [WFT73082.1]
  P9989_21005 [WFT74785.1]
  P9989_11260 [WFT72990.1]
  P9989_16295 [WFT73916.1]
  P9989_18370 [WFT74301.1]
  P9989_15690 [WFT73799.1]
  P9989_16270 [WFT73911.1]
GT5
  P9989_20830 (GlgA) [WFT74755.1]
GT26
  P9989_15695 [WFT73800.1]
  P9989_15750 [WFT73811.1]
GT28
  P9989_06310 [WFT75971.1]
GT35
  P9989_20825 [WFT74754.1]
GT51
  P9989_18930 [WFT74405.1]
  P9989_06940 [WFT76091.1]
  P9989_14090 [WFT73511.1]
  P9989_11680 [WFT73069.1]
GT119
  P9989_09925 (SpovE) [WFT76646.1]
  P9989_09715 (FtsW) [WFT76610.1]
  P9989_07420 [WFT76185.1]
PL11
  P9989_16805 [WFT77020.1]
CE4
  P9989_05415 (PdaA) [WFT75823.1]
  P9989_03715 [WFT76878.1]
  P9989_19765 [WFT74561.1]
  P9989_10645 [WFT76782.1]
  P9989_21030 [WFT74789.1]
  P9989_01090 (PdaB) [WFT75045.1]
CE9
  P9989_01980 (NagA) [WFT75201.1]
CEnc
  P9989_08965 [WFT76473.1]
CBM34+GH13
  P9989_20820 [WFT74753.1]
CBM41+CBM48+GH13
  P9989_07040 [WFT76110.1]
CBM50
  P9989_21220 [WFT74822.1]
  P9989_07795 [WFT76255.1]
  P9989_06545 [WFT76017.1]
  P9989_01445 [WFT75101.1]
  P9989_20670 [WFT74726.1]
  P9989_13345 (SafA) [WFT73377.1]
CBM50+CBM50
  P9989_11415 [WFT73018.1]
  P9989_05790 [WFT75894.1]
CBM50+CBM50+CBM50
  P9989_05915 [WFT75918.1]
CBM50+CBM50+CBM50+GH18
  P9989_01955 [WFT75197.1]
CBM50+CBM50+GH18
  P9989_00305 [WFT74915.1]
  P9989_09260 [WFT76528.1]